Organism: Pelovirga terrestris. Proteins placed by automatic annotation (unreviewed entries).

Sub-pathway: malonyl-CoA from acetyl-CoA
Step 1 of 1: biotin carboxylase (EC 6.3.4.14). Genes: accC (ICT70_01955, A0A8J6R4P3)
  N(6)-biotinyl-L-lysyl-[protein] + hydrogencarbonate + ATP = N(6)-carboxybiotinyl-L-lysyl-[protein] + ADP + phosphate + H(+) [RHEA:13501]
Step 1 of 1: acetyl-CoA carboxytransferase (EC 2.1.3.15). Genes: accD (ICT70_03810, A0A8J6QMN6), accA (ICT70_09585, A0A8J6QY27)
  N(6)-carboxybiotinyl-L-lysyl-[protein] + acetyl-CoA = N(6)-biotinyl-L-lysyl-[protein] + malonyl-CoA [RHEA:54728]

Pathway: malonyl-CoA biosynthesis (lipid metabolism) in Pelovirga terrestris.
